One subsystem of EMBL GEMs Dethiosulfatarculus sandiegensis SPR, a genome-scale metabolic model of Dethiosulfatarculus sandiegensis SPR: 3 reactions and 4 genes.
The model file names no subsystems; reactions are grouped by the subsystem or pathway that their identifiers have in BiGG, VMH, KEGG or MetaCyc, so a group may be only a fragment of its pathway.

reaction | equation | compartment | EC | gene rule | PMID
Inorganic diphosphatase | H2O + Diphosphate -> H+ + 2 Phosphate | cytosol | 3.6.1.1 | WP_044350603.1 or WP_044351538.1 or WP_052515535.1 | -
Inorganic triphosphatase | H2O + Inorganic triphosphate -> H+ + Phosphate + Diphosphate | cytosol | 3.6.1.25 | WP_044350603.1 or WP_044351538.1 | -
Phosphoenolpyruvate carboxykinase | ATP + Oxaloacetate -> ADP + CO2 + Phosphoenolpyruvate | cytosol | 4.1.1.49 | WP_044348469.1 | -

Subsystem: Anaplerotic Reactions